L-valine biosynthesis in Microbacterium schleiferi

Class: Amino-acid biosynthesis. Proteins placed by automatic annotation (unreviewed entries).

Sub-pathway: L-valine from pyruvate
Step 1 of 4: acetolactate synthase (EC 2.2.1.6). Genes: ilvN (IT882_09710, A0A7S8MUW1)
  2 pyruvate + H(+) = (2S)-2-acetolactate + CO2 [RHEA:25249]
Step 2 of 4: ketol-acid reductoisomerase (NADP(+)) (EC 1.1.1.86); ketol-acid reductoisomerase [NAD(P)(+)] (EC 1.1.1.383). Genes: ilvC (IT882_09705, A0A7S8MUU4)
  (2R)-2,3-dihydroxy-3-methylbutanoate + NADP(+) = (2S)-2-acetolactate + NADPH + H(+) [RHEA:22068]
  (2R,3R)-2,3-dihydroxy-3-methylpentanoate + NADP(+) = (S)-2-ethyl-2-hydroxy-3-oxobutanoate + NADPH + H(+) [RHEA:13493]
Step 4 of 4: branched-chain-amino-acid transaminase (EC 2.6.1.42). Genes: IT882_09670 (A0A7S8MUU6)
  L-isoleucine + 2-oxoglutarate = (S)-3-methyl-2-oxopentanoate + L-glutamate [RHEA:24801]
  L-leucine + 2-oxoglutarate = 4-methyl-2-oxopentanoate + L-glutamate [RHEA:18321]
  L-valine + 2-oxoglutarate = 3-methyl-2-oxobutanoate + L-glutamate [RHEA:24813]
